Tryptophan metabolism - Capilliphycus salinus
KEGG pathway csau00380
Organism: Capilliphycus salinus (Prokaryotes > Bacteria > Cyanobacteriota > Capilliphycus)
Derived from the reference map by orthology, which does not show that the pathway is active here.
Only part of this genome's gene assignments is listed here.
Class: Metabolism > Amino acid metabolism

## Reactions
* Indole-3-acetaldehyde => Indole-3-acetate. Indole-3-acetaldehyde + NAD+ + H2O <=> Indole-3-acetate + NADH + H+ (R02678, EC 1.2.1.3). Catalysed by aldehyde dehydrogenase (NAD+): ACL6C3_02100.
* 2-Oxoadipate => Glutaryl-CoA. 2-Oxoadipate + CoA + NAD+ <=> Glutaryl-CoA + CO2 + NADH + H+ (R01933, EC 1.2.1.-). Catalysed by dihydrolipoyl dehydrogenase: lpdA (ACL6C3_10590).
* 5-Hydroxyindoleacetaldehyde => 5-Hydroxyindoleacetate. 5-Hydroxyindoleacetaldehyde + NAD+ + H2O <=> 5-Hydroxyindoleacetate + H+ + NADH (R04903, EC 1.2.1.3). Catalysed by aldehyde dehydrogenase (NAD+): ACL6C3_02100.
